Aerobic respiration and respiratory electron transport

Organism: Saccharomyces cerevisiae
Source: Reactome R-SCE-1428517; GO: metabolic process (GO:0008152)

Inferred computationally, by protein orthology, from the curated human pathway; names of forms and residue numbers follow that pathway's proteins.

Part of: Metabolism
Contains the pathways:
- Interconversion of 2-oxoglutarate and 2-hydroxyglutarate
- Pyruvate metabolism
- Mitochondrial Uncoupling
- Citric acid cycle (TCA cycle)
- Respiratory electron transport

Members (sub-pathways included) (61): AAC1, AAC3, AAT1, AAT2, ACO1, AGC1, AIM45, ALT1, CDC19, CIR1, CIR2, CIT1, COB, COR1, CPS1, CYC1, CYC7, CYT1, CYT2, DLD2, FMP41, FUM1, GLO1, GLO4, IDH1, IDH2, ISD11, ISU1, JAC1, KGD1, KGD2, LAT1, LPD1, LSC1, LSC2, MAS1, MAS2, MDH2, MZM1, NFS1, PDA1, PDB1, PET9, POR1, POR2, PYC1, PYK2, QCR6, QCR7, QCR8, QCR9, RIP1, SDH1, SDH2, SDH5, SDH8, SHH3, SSC1, TIM18, YFH1, YMR31